sulfate reduction I (assimilatory)

Organism: Yersinia pestis CO92
Source: YPES214092Cyc 21.5 (computationally predicted pathway/genome database)

Identifier: SO4ASSIM-PWY
Pathway class: Sulfate Reduction
Part of: superpathway of sulfate assimilation and cysteine biosynthesis
Sub-pathways: sulfate activation for sulfonation
Evidence: computational

Reactions in order:
[sulfate activation for sulfonation]
1. H+ + sulfate + ATP => adenosine 5'-phosphosulfate + diphosphate (EC 2.7.7.4; SULFATE-ADENYLYLTRANS-RXN)
   enzyme: sulfate adenylyltransferase subunit 1, encoded by cysN (YPO3365)
   enzyme: sulfate adenylyltransferase subunit 2, encoded by cysD (YPO3366)
2. adenosine 5'-phosphosulfate + ATP => H+ + phosphoadenosine-5'-phosphosulfate + ADP (EC 2.7.1.25; ADENYLYLSULFKIN-RXN)
   enzyme: adenylylsulfate kinase, encoded by cysC (YPO3364)
3. phosphoadenosine-5'-phosphosulfate + a reduced thioredoxin => adenosine 3',5'-bisphosphate + sulfite + an oxidized thioredoxin + 2 H+ (EC 1.8.4.8; 1.8.4.8-RXN)
   enzyme: sulfite reductase subunit protein, encoded by YPO1447
4. 5 H+ + sulfite + 3 NADPH => 3 H2O + 3 NADP+ + hydrogen sulfide (EC 1.8.1.2; SULFITE-REDUCT-RXN)
   enzyme: sulfite reductase subunit protein, encoded by YPO1447
   enzyme: sulfite reductase subunit beta, encoded by cysI (YPO3371)
   enzyme: sulfite reductase subunit alpha, encoded by cysJ (YPO3372)

Genes (6): cysN, cysD, cysC, tusE, cysI, cysJ
